Organism: Muriicola soli. Proteins placed by automatic annotation (unreviewed entries).

Sub-pathway: CDP-diacylglycerol from sn-glycerol 3-phosphate
Step 3 of 3: phosphatidate cytidylyltransferase (EC 2.7.7.41). Genes: EQY75_02470 (A0A411E777)
  a 1,2-diacyl-sn-glycero-3-phosphate + CTP + H(+) = a CDP-1,2-diacyl-sn-glycerol + diphosphate [RHEA:16229]

Pathway: CDP-diacylglycerol biosynthesis (phospholipid metabolism) in Muriicola soli.
